L-tryptophan biosynthesis in Pedobacter petrophilus

Class: Amino-acid biosynthesis. Proteins placed by automatic annotation (unreviewed entries).

Sub-pathway: L-tryptophan from chorismate
Step 3 of 5: phosphoribosylanthranilate isomerase (EC 5.3.1.24). Genes: trpF (GJU39_20400, A0A7K0G3R2)
  N-(5-phospho-beta-D-ribosyl)anthranilate = 1-(2-carboxyphenylamino)-1-deoxy-D-ribulose 5-phosphate [RHEA:21540]
Step 4 of 5: indole-3-glycerol-phosphate synthase (EC 4.1.1.48). Genes: trpC (GJU39_13830, A0A7K0G2G3)
  1-(2-carboxyphenylamino)-1-deoxy-D-ribulose 5-phosphate + H(+) = (1S,2R)-1-C-(indol-3-yl)glycerol 3-phosphate + CO2 + H2O [RHEA:23476]
Step 5 of 5: tryptophan synthase (EC 4.2.1.20). Genes: trpA (GJU39_20390, A0A7K0G3R3), trpB (GJU39_20395, A0A7K0G506)
  (1S,2R)-1-C-(indol-3-yl)glycerol 3-phosphate + L-serine = D-glyceraldehyde 3-phosphate + L-tryptophan + H2O [RHEA:10532]
